(3S)-linalool biosynthesis

Organism: Corchorus capsularis
Source: CcapsularisCyc enzyme list, placed on PMN pathways by enzyme name (computationally predicted pathway/genome database)

Steps:
1. prenyl diphosphate + 3-methylbut-3-en-1-yl diphosphate => geranyl diphosphate + diphosphate (EC 2.5.1.1; GPPSYN-RXN)
   enzyme: geranyl diphosphate synthase, encoded by CCACVL1_02021, CCACVL1_26228, CCACVL1_18958
2. geranyl diphosphate + H2O => (3S)-linalool + diphosphate (EC 4.2.3.25; 4.2.3.25-RXN)
   enzyme: (3S)-linalool synthase, encoded by CCACVL1_23517

Genes (4): CCACVL1_02021, CCACVL1_26228, CCACVL1_18958, CCACVL1_23517

Identifier: PWY-7141
Synonyms: (S)-linalool biosynthesis; S-(+)-linalool biosynthesis
Pathway class: Aroma Compound Biosynthesis; Linalool Biosynthesis
Linked pathways: prenyl diphosphate -> mevalonate pathway I
Expected taxonomic range: Eukaryota
Expected taxonomic range: Eukaryota
References: PMID 15031409, 17440821, 15668008, 21488169, 11848932, 7864636, 20675444

Summary (from the reference record of this pathway):
General Background Linalool (3,7-dimethyl-1,6-octadien-3-ol), also spelt linaloöl) is an acyclic monoterpene alcohol with a pleasant fragrance associated with a diverse array of plants [PMID 7522061]. It is found in lavender, bergamot, jasmine, basil, rosemary, sage, star-anise, cinnamon, clove, nutmeg, coriander, cardamom, ginger, black pepper and mandarin, and is one of the three terpene compounds principally responsible for Muscat aroma. Linalool is a primary compound in floral scent research. Both enantiomeric forms, (3R)-linalool and (3S)-linalool, occur in nature. Linalool is involved as an attractant in plant interactions with pollinators, herbivores and parasitoids. It has also been shown to be induced by artificial wounding and by jasmonic acid [PMID 17440821]. The de novo synthesis of linalool has been demonstrated in floral tissues [PMID 17440821], barks and roots. Junipers, dicots and monocots emit linalool along with other monoterpenoids. Even though fungi typically do not produce monoterpenes, the de novo synthesis of linalool was demonstrate in some fungi, including the wine yeast strain, Saccharomyces cerevisiae M522, in the absence of grape derived precursors [PMID 15668008]. Recently, it has been demonstrated that linalool is a potent precursor for an advanced biofuel. It can be chemically converted to 1-methyl-cyclopent-2-enol and isobutylene. Dehydration of the alcohol gives rise to methylcyclopentadiene dimers which can be converted into a high density fuel [PMID 21488169]. About this Pathway This pathway naturally occurs in the plant Clarkia breweri, which produces a variety of terpenoids, with (3S)-linalool being a predominant one. GPP synthase (GPPS) catalyzes the synthesis of the C10 monoterpene geranyl diphosphate (GPP) from the C5 compounds isopentenyl diphosphate and dimethylallyl diphosphate [PMID 11848932]. A cDNA encoding the small subunit of the enzyme was isolated from Clarkia breweri and shown to have 45% amino acid sequence identity to the Mentha x piperita GPPS small subunit (GPPS.SSU) [PMID 15031409]. When the Clarkia breweri small subunit was coexpressed with the large subunit of GPPS from Mentha x piperita, it demonstrated geranyl diphosphate synthase activity in vitro [PMID 15031409]. The gene encoding the large subunit of the enzyme has not yet been isolated from Clarkia breweri. (3S)-linalool is produced in a single step from geranylpyrophosphate (GPP) by the monomeric enzyme EC 4.2.3.25, S-linalool synthase (LIS) [PMID 7864636]. LIS activity is detected only in floral tissues of the plant. The pathway was engineered in Saccharomyces cerevisiae to promote the production of (3S)-linalool for commercial purposes. The HMG genes were mutated in Saccharomyces cerevisiae to increase flux through the mevalonate pathway, giving rise to a higher yield of the precursor geranyl diphosphate. The Clarkia breweri Lis gene was simultaneously introduced to produce (S)-linalool synthase which led to enhanced synthesis of (3S)-linalool in yeast [PMID 20675444].
